# Coenzyme metabolism > iron-sulfur cluster assembly machinery > mitochondrial ISC system

Organism: Lupinus albus
Source: MapMan bin assignment (PLAZA 5.0)

Coenzyme metabolism > iron-sulfur cluster assembly machinery > mitochondrial ISC system > assembly phase (11):
Lalb_Chr05g0223041, Lalb_Chr07g0182781, Lalb_Chr08g0236551, Lalb_Chr09g0323791, Lalb_Chr10g0093091, Lalb_Chr12g0200321, Lalb_Chr12g0201621, Lalb_Chr13g0297771, Lalb_Chr13g0299241, Lalb_Chr16g0379061, Lalb_Chr22g0358491

Coenzyme metabolism > iron-sulfur cluster assembly machinery > mitochondrial ISC system > transfer phase (10):
- Lalb_Chr06g0164101
- Lalb_Chr25g0283101
- Lalb_Chr16g0383071
- Lalb_Chr25g0288351
- Lalb_Chr06g0173221
- Lalb_Chr15g0090271
- Lalb_Chr25g0282121
- Lalb_Chr02g0142341
- Lalb_Chr20g0111761
- Lalb_Chr18g0060311

Coenzyme metabolism > iron-sulfur cluster assembly machinery > mitochondrial ISC system > export machinery (3):
Lalb_Chr24g0402091, Lalb_Chr17g0345721, Lalb_Chr04g0251601

Identifier: 7.11.2
Parent bin: Coenzyme metabolism > iron-sulfur cluster assembly machinery
Child terms with annotated genes: Coenzyme metabolism > iron-sulfur cluster assembly machinery > mitochondrial ISC system > assembly phase (11); Coenzyme metabolism > iron-sulfur cluster assembly machinery > mitochondrial ISC system > transfer phase (10); Coenzyme metabolism > iron-sulfur cluster assembly machinery > mitochondrial ISC system > export machinery (3)
